Organism: Geotrypetes seraphini. Proteins placed by automatic annotation (unreviewed entries).

Member: protein-synthesizing GTPase (EC 3.6.5.3). Genes: GFM1 (A0A6P8SB43)
  GTP + H2O = GDP + phosphate + H(+) [RHEA:19669]

Pathway: polypeptide chain elongation (protein biosynthesis) in Geotrypetes seraphini.
